One subsystem of Path2Models BMID000000141332, a genome-scale metabolic model of Sulfurihydrogenibium sp. (strain YO3AOP1): 31 reactions and 34 genes.
The model assigns no subsystems; reactions are grouped by the KEGG pathway of their KEGG reaction, so a group may be only a fragment of its pathway. Arrows are two-way because the pipeline did not curate directions.

1. ATP:L-aspartate 4-phosphotransferase, EC 2.7.2.4
   ATP + L-aspartate(1-) <-> 4-phosphonato-L-aspartic acid(2-) + ADP  (intracellular)
   Genes: SYO3AOP1_1044 or MetaCyc_GI6I_1088_MONOMER
   KEGG R00480

2. L-Aspartate-4-semialdehyde:NADP+ oxidoreductase (phosphorylating), EC 1.2.1.11
   H(+) + 4-phosphonato-L-aspartic acid(2-) + NADPH <-> L-aspartate 4-semialdehyde + NADP(+) + phosphate  (intracellular)
   Genes: SYO3AOP1_0687 or MetaCyc_GI6I_714_MONOMER
   KEGG R02291

3. L-Homoserine:NAD+ oxidoreductase, EC 1.1.1.3
   H(+) + NADH(2-) + L-aspartate 4-semialdehyde <-> L-homoserine zwitterion + NAD(+)  (intracellular)
   Genes: SYO3AOP1_0498
   KEGG R01773

4. L-homoserine:NADP+ oxidoreductase, EC 1.1.1.3
   H(+) + L-aspartate 4-semialdehyde + NADPH <-> L-homoserine zwitterion + NADP(+)  (intracellular)
   Genes: SYO3AOP1_0498 or MetaCyc_GI6I_521_MONOMER
   KEGG R01775

5. S-methyl-5-thio-D-ribulose-1-phosphate hydro-lyase, EC 4.2.1.109
   H2O + 5-(methylsulfanyl)-2,3-dioxopentyl phosphate(2-) <-> S-methyl-5-thio-D-ribulose 1-phosphate(2-)  (intracellular)
   Genes: SYO3AOP1_1268 or MetaCyc_GI6I_1316_MONOMER
   KEGG R07392

6. 5-Methylthio-5-deoxy-D-ribose-1-phosphate ketol-isomerase, EC 5.3.1.23
   S-methyl-5-thio-alpha-D-ribose 1-phosphate(2-) <-> S-methyl-5-thio-D-ribulose 1-phosphate(2-)  (intracellular)
   Genes: SYO3AOP1_0676 or MetaCyc_GI6I_700_MONOMER
   KEGG R04420

7. S-methyl-5'-thioadenosine:phosphate S-methyl-5-thio-alpha-D-ribosyl-transferase, EC 2.4.2.28
   adenine + S-methyl-5-thio-alpha-D-ribose 1-phosphate(2-) <-> 5'-S-methyl-5'-thioadenosine + phosphate  (intracellular)
   Genes: SYO3AOP1_1135 or MetaCyc_GI6I_1179_MONOMER
   KEGG R01402

8. S-adenosylmethioninamine:putrescine 3-aminopropyltransferase, EC 2.5.1.16
   H(+) + spermidine(3+) + 5'-S-methyl-5'-thioadenosine <-> putrescine + S-adenosylmethioninaminium  (intracellular)
   Genes: SYO3AOP1_0155 or MetaCyc_GI6I_162_MONOMER
   KEGG R01920

9. S-adenosyl-L-methionine carboxy-lyase [(5-deoxy-5-adenosyl)(3-aminopropyl)methylsulfonium-forming], EC 4.1.1.50
   H(+) + S-adenosyl-L-methionine <-> CO(2) + S-adenosylmethioninaminium  (intracellular)
   Genes: SYO3AOP1_0324 or SYO3AOP1_0844 or MetaCyc_GI6I_338_MONOMER or MetaCyc_GI6I_882_MONOMER
   KEGG R00178

10. S-adenosylmethioninamine:spermidine 3-aminopropyltransferase, EC 2.5.1.16, 2.5.1.22
   H(+) + 5'-S-methyl-5'-thioadenosine + spermine(4+) <-> spermidine(3+) + S-adenosylmethioninaminium  (intracellular)
   Genes: SYO3AOP1_0155
   KEGG R02869

11. 2-hydroxy-5-(methylthio)-3-oxopent-1-enyl phosphate phosphohydrolase, EC 3.1.3.77, 3.1.3.87
   H2O + 5-(methylsulfanyl)-2,3-dioxopentyl phosphate(2-) <-> H(+) + 1,2-dihydroxy-3-keto-5-methylthiopentene + phosphate  (intracellular)
   Genes: SYO3AOP1_0245 or MetaCyc_GI6I_254_MONOMER or MetaCyc_GI6I_369_MONOMER
   KEGG R07394, R07395

12. 1,2-dihydroxy-5-(methylthio)pent-1-en-3-one:oxygen oxidoreductase (formate-forming), EC 1.13.11.54
   H(+) + 4-methylthio-2-oxobutanoate + formate <-> dioxygen + 1,2-dihydroxy-3-keto-5-methylthiopentene  (intracellular)
   Genes: SYO3AOP1_1265
   KEGG R07364

13. 1,2-dihydroxy-5-(methylthio)pent-1-en-3-one:oxygen oxidoreductase (formate- and CO-forming), EC 1.13.11.53
   H(+) + dioxygen + 1,2-dihydroxy-3-keto-5-methylthiopentene <-> H(+) + 3-(methylthio)propionate + carbon monoxide(1+) + formate  (intracellular)
   Genes: SYO3AOP1_1265
   KEGG R07363

14. O3-Acetyl-L-serine acetate-lyase (adding hydrogen sulfide), EC 2.5.1.47, 2.5.1.48
   H(+) + S-sulfo-L-cysteine + acetate <-> trioxidosulfanidosulfate(1-) + O-acetyl-L-serine zwitterion  (intracellular)
   Genes: SYO3AOP1_0839 or MetaCyc_GI6I_877_MONOMER
   KEGG R03132

15. O3-acetyl-L-serine:hydrogen-sulfide 2-amino-2-carboxyethyltransferase, EC 2.5.1.47, 2.5.1.49, 2.5.1.65, 4.2.99.8
   acetate + L-cysteine zwitterion <-> O-acetyl-L-serine zwitterion + hydrogen sulfide  (intracellular)
   Genes: SYO3AOP1_0839 or MetaCyc_GI6I_877_MONOMER
   KEGG R00897

16. acetyl-CoA:L-serine O-acetyltransferase, EC 2.3.1.30
   CoA + O-acetyl-L-serine zwitterion <-> acetyl-CoA(4-) + L-serine  (intracellular)
   KEGG R00586

17. L-serine hydro-lyase (adding homocysteine; L-cystathionine-forming), EC 4.2.1.22
   H2O + L-cystathionine dizwitterion <-> homocysteine zwitterion + L-serine  (intracellular)
   Genes: MetaCyc_GI6I_877_MONOMER
   KEGG R01290

18. 5-Methyltetrahydropteroyltri-L-glutamate:L-homocysteine S-methyltransferase, EC 2.1.1.14
   homocysteine zwitterion + 5-methyltetrahydropteroyltri-L-glutamate(4-) <-> tetrahydropteroyltri-L-glutamate(4-) + L-methionine zwitterion  (intracellular)
   Genes: SYO3AOP1_1374 or MetaCyc_GI6I_1423_MONOMER
   KEGG R04405

19. ATP:L-methionine S-adenosyltransferase, EC 2.5.1.6
   H2O + ATP + L-methionine zwitterion <-> diphosphate(3-) + S-adenosyl-L-methionine + phosphate  (intracellular)
   Genes: SYO3AOP1_0095 or SYO3AOP1_1276 or MetaCyc_GI6I_101_MONOMER or MetaCyc_GI6I_1324_MONOMER
   KEGG R00177

20. S-Adenosyl-L-methionine:L-homocysteine S-methyltransferase, EC 2.1.1.-, 2.1.1.10
   H(+) + S-adenosyl-L-homocysteine + L-methionine zwitterion <-> homocysteine zwitterion + S-adenosyl-L-methionine  (intracellular)
   Genes: SYO3AOP1_1374
   KEGG R00650

21. S-Adenosyl-L-methionine:DNA (cytosine-5-)-methyltransferase, EC 2.1.1.37
   H(+) + a DNA 5-methylcytosine + S-adenosyl-L-homocysteine <-> DNA-Cytosines + S-adenosyl-L-methionine  (intracellular)
   Genes: MetaCyc_GI6I_1440_MONOMER
   KEGG R04858

22. S-Adenosyl-L-homocysteine hydrolase, EC 3.3.1.1
   S-adenosyl-L-homocysteine + H2O <-> homocysteine zwitterion + adenosine  (intracellular)
   Genes: SYO3AOP1_0211 or MetaCyc_GI6I_218_MONOMER
   KEGG R00192

23. 5-Methyltetrahydrofolate:L-homocysteine S-methyltransferase, EC 2.1.1.13, 2.1.1.14
   L-methionine zwitterion + (6S)-5,6,7,8-tetrahydrofolate <-> homocysteine zwitterion + 5-methyltetrahydrofolate(2-)  (intracellular)
   Genes: SYO3AOP1_1374
   KEGG R00946

24. Trimethylaminoacetate:L-homosysteine S-methyltransferase, EC 2.1.1.5
   homocysteine zwitterion + betaine <-> N,N-dimethylglycine zwitterion + L-methionine zwitterion  (intracellular)
   Genes: SYO3AOP1_1374
   KEGG R02821

25. S-(5-deoxy-D-ribos-5-yl)-L-homocysteine homocysteine-lyase [(4S)-4,5-dihydroxypentan-2,3-dione-forming], EC 4.4.1.21
   homocysteine zwitterion + (S)-4,5-dihydroxypentane-2,3-dione <-> S-(5-deoxy-D-ribos-5-yl)-L-homocysteine zwitterion  (intracellular)
   KEGG R01291

26. S-Adenosyl-L-homocysteine homocysteinylribohydrolase, EC 3.2.2.9
   adenine + S-(5-deoxy-D-ribos-5-yl)-L-homocysteine zwitterion <-> S-adenosyl-L-homocysteine + H2O  (intracellular)
   KEGG R00194

27. L-cysteate:2-oxoglutarate aminotransferase, EC 2.6.1.1
   2-oxoglutarate + L-cysteate(1-) <-> 3-sulfonatopyruvate(2-) + L-glutamate  (intracellular)
   Genes: SYO3AOP1_0388
   KEGG R02433

28. 3-sulfino-L-alanine:2-oxoglutarate aminotransferase, EC 2.6.1.-, 2.6.1.1
   2-oxoglutarate + 3-sulfino-L-alanine <-> 3-sulfinyl-pyruvate + L-glutamate  (intracellular)
   Genes: SYO3AOP1_0388
   KEGG R02619

29. L-Cysteine:2-oxoglutarate aminotransferase, EC 2.6.1.1, 2.6.1.3
   2-oxoglutarate + L-cysteine zwitterion <-> 3-mercaptopyruvate + L-glutamate  (intracellular)
   Genes: SYO3AOP1_0388
   KEGG R00895

30. L-cysteine:2-oxoglutarate aminotransferase, EC 2.6.1.1
   2-oxoglutarate + L-cysteine zwitterion <-> 3-mercaptopyruvate + glutamate(1-)  (intracellular)
   Genes: SYO3AOP1_0388
   KEGG R00896

31. L-cystathionine cysteine-lyase (deaminating; 2-oxobutanoate-forming), EC 4.4.1.1
   H2O + L-cystathionine dizwitterion <-> NH4(+) + 2-oxobutanoate + L-cysteine zwitterion  (intracellular)
   Genes: MetaCyc_GI6I_877_MONOMER
   KEGG R01001

Subsystem: Cysteine and methionine metabolism